A KEGG organism pathway
Organism: Billgrantia tianxiuensis (Prokaryotes > Bacteria > other Gammaproteobacteria > Billgrantia)
Projected from a reference pathway through KEGG orthologs, so not all of it need apply to this organism.
Only part of this genome's gene assignments is listed here.

[Interactions and regulation (reference wiring, genes placed by orthology)]
EKK97_13380 [cheB] activates and inhibits EKK97_00325 [mcp]/EKK97_02550 [tsr] and EKK97_13395 [aer] by demethylation.
cheZ inhibits cheY by dephosphorylation.
cheY acts indirectly on the complex of fliN + fliM + fliG.
The complex of fliN + fliM + fliG acts indirectly on the complex of motA/EKK97_13325 [motA] + motB/EKK97_13320 [motB]/EKK97_13560 [motB].
fliN inhibits cheY by dephosphorylation.
D-Ribose activates EKK97_06935 [rbsB]/EKK97_22555 [rbsB].
Serine activates EKK97_02550 [tsr].

[Genes]
fliG (EKK97_13585): flagellar motor switch protein FliG [K02410]
fliM (EKK97_13615): flagellar motor switch protein FliM [K02416]
fliN (EKK97_13620): flagellar motor switch protein FliN [K02417]
EKK97_13325: chemotaxis protein MotA [K02556]
motA (EKK97_13420): flagellar motor stator protein MotA [K02556]
EKK97_13320: flagellar motor protein MotB [K02557]
motB (EKK97_13415): motility protein MotB [K02557]
EKK97_13560: flagellar motor protein MotB [K02557]
EKK97_00325: methyl-accepting chemotaxis protein [K03406]
EKK97_13380: chemotaxis response regulator protein-glutamate methylesterase [K03412; EC 3.1.1.61, 3.5.1.44]
cheY (EKK97_13370): two-component system, chemotaxis family, chemotaxis protein CheY [K03413]
cheZ (EKK97_13365): chemotaxis protein CheZ [K03414]
EKK97_13395: PAS domain-containing methyl-accepting chemotaxis protein [K03776]
EKK97_02550: HAMP domain-containing protein [K05874]
EKK97_06935: ABC transporter substrate-binding protein [K10439]
EKK97_22555: hypothetical protein [K10439]

This pathway is Bacterial chemotaxis - Billgrantia tianxiuensis.
KEGG pathway htx02030
Class: Cellular Processes > Cell motility
